Organism: Leptinotarsa decemlineata. Proteins placed by automatic annotation (unreviewed entries).

Sub-pathway: D-glyceraldehyde 3-phosphate and glycerone phosphate from D-glucose
Step 1 of 4: hexokinase (EC 2.7.1.1); glucokinase (EC 2.7.1.2); mannokinase (EC 2.7.1.7). Genes: Hex2-1 (A0A1W5YLJ8), Hex2-2 (A0A1W5YLK0)
  D-glucose + ATP = D-glucose 6-phosphate + ADP + H(+) [RHEA:17825]
  a D-hexose + ATP = a D-hexose 6-phosphate + ADP + H(+) [RHEA:22740]
  D-fructose + ATP = D-fructose 6-phosphate + ADP + H(+) [RHEA:16125]
  D-mannose + ATP = D-mannose 6-phosphate + ADP + H(+) [RHEA:11028]
Step 2 of 4: glucose-6-phosphate isomerase (EC 5.3.1.9). Genes: G6PI (A0A1W5YLJ2)
  alpha-D-glucose 6-phosphate = beta-D-fructose 6-phosphate [RHEA:11816]
Step 3 of 4: 6-phosphofructokinase (EC 2.7.1.11). Genes: PFK (A0A1W5YLK2)
  beta-D-fructose 6-phosphate + ATP = beta-D-fructose 1,6-bisphosphate + ADP + H(+) [RHEA:16109]

Sub-pathway: pyruvate from D-glyceraldehyde 3-phosphate
Step 5 of 5: pyruvate kinase (EC 2.7.1.40). Genes: PK1 (A0A1W5YLK4), PK2 (A0A1W5YLK8)
  pyruvate + ATP = phosphoenolpyruvate + ADP + H(+) [RHEA:18157]

Pathway: glycolysis (carbohydrate degradation) in Leptinotarsa decemlineata.
